UMP biosynthesis via salvage pathway in Sphaeramia orbicularis

Class: Pyrimidine metabolism. Proteins placed by automatic annotation (unreviewed entries).

Sub-pathway: UMP from uridine
Step 1 of 1: uridine/cytidine kinase (EC 2.7.1.48). Genes: uckl1a (A0A672ZFF0), uckl1b (A0A673A8B3), uck1 (A0A673AJ09), uck2b (A0A673AP56), uck2a (A0A673B3S0), si:ch211-243j20.2 (A0A673C262)
  uridine + ATP = UMP + ADP + H(+) [RHEA:16825]
  cytidine + ATP = CMP + ADP + H(+) [RHEA:24674]
Step 1 of 1: uridine/cytidine kinase (EC 2.7.1.48). Genes: uckl1b (A0A673AC69), uck1 (A0A673AI02), uck2b (A0A673ALG8), uck2a (A0A673B7K6), si:ch211-243j20.2 (A0A673C5U9)
  cytidine + ATP = CMP + ADP + H(+) [RHEA:24674]
  uridine + ATP = UMP + ADP + H(+) [RHEA:16825]

Sub-pathway: uracil from uridine (phosphorylase route)
Step 1 of 1: uridine phosphorylase (EC 2.4.2.3); pyrimidine-nucleoside phosphorylase (EC 2.4.2.2). Genes: upp1 (A0A672Y6C1), upp2 (A0A673CN33)
  uridine + phosphate = alpha-D-ribose 1-phosphate + uracil [RHEA:24388]
